Cell cycle organisation > cytokinesis > phragmoplast disassembly > NACK-PQR signalling pathway
Amborella trichopoda, MapMan bin assignment (PLAZA 5.0)

Identifier: 13.4.4.1
Parent bin: Cell cycle organisation > cytokinesis > phragmoplast disassembly
Child terms with annotated genes: Cell cycle organisation > cytokinesis > phragmoplast disassembly > NACK-PQR signalling pathway > MAPKK-kinase (NPK/ANP) (1); Cell cycle organisation > cytokinesis > phragmoplast disassembly > NACK-PQR signalling pathway > MAPK-kinase (NQK/ANQ) (2); Cell cycle organisation > cytokinesis > phragmoplast disassembly > NACK-PQR signalling pathway > MAP-kinase (NRK/MPK) (4)

Cell cycle organisation > cytokinesis > phragmoplast disassembly > NACK-PQR signalling pathway > MAPKK-kinase (NPK/ANP) (1):
ATR0757G090

Cell cycle organisation > cytokinesis > phragmoplast disassembly > NACK-PQR signalling pathway > MAPK-kinase (NQK/ANQ) (2):
ATR0051G020 ATR0705G150

Cell cycle organisation > cytokinesis > phragmoplast disassembly > NACK-PQR signalling pathway > MAP-kinase (NRK/MPK) (4):
ATR0594G037, ATR0594G094, ATR0661G146, ATR0730G031
